EMBL GEMs Thermophagus xiamenensis HS1: Glycolysis / Gluconeogenesis
Organism: Thermophagus xiamenensis HS1
19 reactions and 24 genes.
The model file names no subsystems; reactions are grouped by the subsystem or pathway that their identifiers have in BiGG, VMH, KEGG or MetaCyc, so a group may be only a fragment of its pathway.

reaction | equation | compartment | EC | gene rule | PMID
Alcohol dehydrogenase (ethanol, NADP) | Ethanol + NADP+ <=> Acetaldehyde + H+ + NADPH | cytosol | 1.1.1.1, 1.1.1.184, 1.1.1.2 | WP_010526646.1 | -
Enolase | D-Glycerate 2-phosphate <=> H2O + Phosphoenolpyruvate | cytosol | 4.2.1.11 | WP_010527077.1 | -
Pyruvate kinase | ADP + H+ + Phosphoenolpyruvate => ATP + Pyruvate | cytosol | 2.7.1.40 | WP_010526124.1 or WP_010528636.1 | -
Glycine-cleavage complex | NAD+ + Dihydrolipolprotein => H+ + NADH + Lipoylprotein | cytosol | 1.8.1.4 | WP_010528367.1 | -
Hexokinase (D-glucose:ATP) | ATP + D-Glucose => ADP + D-Glucose 6-phosphate + H+ | cytosol | 2.7.1.2 | WP_010526641.1 or WP_010528558.1 | -
Glucose-6-phosphate isomerase | D-Glucose 6-phosphate <=> D-Fructose 6-phosphate | cytosol | 5.3.1.9 | WP_010526940.1 | -
Fructose 6-phosphate aldolase | D-Fructose 6-phosphate <=> Dihydroxyacetone + Glyceraldehyde 3-phosphate | cytosol | 4.1.2 | WP_010528132.1 | -
Fructose-bisphosphate aldolase | D-Fructose 1,6-bisphosphate <=> Dihydroxyacetone phosphate + Glyceraldehyde 3-phosphate | cytosol | 4.1.2.13 | WP_010528828.1 | -
Triose-phosphate isomerase | Dihydroxyacetone phosphate <=> Glyceraldehyde 3-phosphate | cytosol | 5.3.1.1 | WP_010526133.1 or WP_010527503.1 | -
Glyceraldehyde-3-phosphate dehydrogenase | Glyceraldehyde 3-phosphate + NAD+ + Phosphate <=> 3-Phospho-D-glyceroyl phosphate + H+ + NADH | cytosol | 1.2.1.59 | WP_010527967.1 | -
Phosphoglycerate kinase | 3-Phospho-D-glycerate + ATP <=> 3-Phospho-D-glyceroyl phosphate + ADP | cytosol | 2.7.2.3 | WP_010527503.1 | -
Phosphofructokinase | ATP + D-Fructose 6-phosphate => ADP + D-Fructose 1,6-bisphosphate + H+ | cytosol | 2.7.1.11 | WP_010527618.1 or WP_010527727.1 | -
Phosphofructokinase (ppi-dependent | D-Fructose 6-phosphate + Diphosphate => D-Fructose 1,6-bisphosphate + H+ + Phosphate | cytosol | 2.7.1.90 | WP_010527175.1 | -
Phosphoglycerate mutase | D-Glycerate 2-phosphate <=> 3-Phospho-D-glycerate | cytosol | 5.4.2.12 | WP_010527326.1 or WP_010527753.1 or WP_010528229.1 | -
1,4-alpha-glucan branching enzyme (glycogen -> bglycogen) | Glycogen => Branching glycogen | cytosol | 2.4.1.18 | - | -
Glycogen debranching enzyme (bglycogen -> glycogen) | Branching glycogen => Glycogen | cytosol | 2.4.1.18 | WP_010526686.1 | -
Glycogen phosphorylase | Glycogen + Phosphate => D-Glucose 1-phosphate | cytosol | - | WP_010526219.1 or WP_010526222.1 | -
Glucose-1-phosphate adenylyltransferase | ATP + D-Glucose 1-phosphate + H+ => ADPglucose + Diphosphate | cytosol | 2.7.7.27 | - | -
Glycogen synthase (ADPGlc) | ADPglucose => ADP + Glycogen + H+ | cytosol | 2.4.1.21 | WP_010526617.1 or WP_010527930.1 | -

Genes: WP_010526646.1, WP_010527077.1, WP_010528132.1, WP_010528828.1, WP_010527967.1, WP_010528367.1, WP_010526219.1, WP_010526222.1, WP_010526617.1, WP_010527930.1, WP_010526686.1, WP_010526641.1, WP_010528558.1, WP_010527618.1, WP_010527727.1, WP_010527175.1, WP_010526940.1, WP_010527503.1, WP_010527326.1, WP_010527753.1, WP_010528229.1, WP_010526124.1, WP_010528636.1, WP_010526133.1